Pathway: Basal transcription factors - Thermococcus nautili
KEGG pathway tnu03022
Organism: Thermococcus nautili (Prokaryotes > Archaea > Methanobacteriota > Thermococcus)
Derived from the reference map by orthology, which does not show that the pathway is active here.
Class: Genetic Information Processing > Transcription

[Genes]
  BD01_0857: Transcription initiation factor TFIIIB, Brf1 subunit/Transcription initiation factor TFIIB [K03124]
  BD01_1637: Transcription initiation factor TFIIIB, Brf1 subunit/Transcription initiation factor TFIIB [K03124]
  BD01_1715: TATA-box binding protein (TBP), component of TFIID and TFIIIB [K03120]
  BD01_1951: Transcription initiation factor IIE, alpha subunit [K03136]
  BD01_1037: Rad3-related DNA helicase [K10844; EC 5.6.2.3]
